Adenosylcobalamin biosynthesis in Salipiger pallidus

Class: Cofactor biosynthesis. Proteins placed by automatic annotation (unreviewed entries).

Sub-pathway: adenosylcobalamin from cob(II)yrinate a,c-diamide
Step 2 of 7: corrinoid adenosyltransferase (EC 2.5.1.17). Genes: pduO (GCM10011415_19450, A0A8J2ZJG7)
  2 cob(II)alamin + reduced [electron-transfer flavoprotein] + 2 ATP = 2 adenosylcob(III)alamin + 2 triphosphate + oxidized [electron-transfer flavoprotein] + 3 H(+) [RHEA:28671]
  2 cob(II)yrinate a,c diamide + reduced [electron-transfer flavoprotein] + 2 ATP = 2 adenosylcob(III)yrinate a,c-diamide + 2 triphosphate + oxidized [electron-transfer flavoprotein] + 3 H(+) [RHEA:11528]
